A KEGG organism pathway
Organism: Spirosoma linguale (Prokaryotes > Bacteria > Bacteroidota > Spirosoma)
Projected from a reference pathway through KEGG orthologs, so not all of it need apply to this organism.

[Reaction sequence 1]
1. L-Ornithine <=> L-Glutamate 5-semialdehyde. L-Ornithine + 2-Oxoglutarate <=> L-Glutamate 5-semialdehyde + L-Glutamate (R00667, EC 2.6.1.13). Catalysed by ornithine--oxo-acid transaminase: Slin_6558.
2. L-Glutamate 5-semialdehyde <=> (S)-1-Pyrroline-5-carboxylate. L-Glutamate 5-semialdehyde <=> (S)-1-Pyrroline-5-carboxylate + H2O (R03314). Non-enzymatic.
3. (S)-1-Pyrroline-5-carboxylate <=> L-Proline. L-Proline + NAD+ <=> (S)-1-Pyrroline-5-carboxylate + NADH + H+ (R01248, EC 1.5.1.2). Catalysed by pyrroline-5-carboxylate reductase: Slin_5956. Alternatively: L-Proline + NADP+ <=> (S)-1-Pyrroline-5-carboxylate + NADPH + H+ (R01251, EC 1.5.1.2). Catalysed by pyrroline-5-carboxylate reductase: Slin_5956.
4. L-Proline => (S)-1-Pyrroline-5-carboxylate. L-Proline + Quinone <=> (S)-1-Pyrroline-5-carboxylate + Hydroquinone (R01253, EC 1.5.5.2). Catalysed by proline dehydrogenase: Slin_5730.

[Reaction sequence 2]
1. L-Glutamate => L-Glutamyl 5-phosphate. ATP + L-Glutamate <=> ADP + L-Glutamyl 5-phosphate (R00239, EC 2.7.2.11). Catalysed by glutamate 5-kinase: Slin_0426.
2. L-Glutamyl 5-phosphate => L-Glutamate 5-semialdehyde. L-Glutamate 5-semialdehyde + Orthophosphate + NADP+ <=> L-Glutamyl 5-phosphate + NADPH + H+ (R03313, EC 1.2.1.41). Catalysed by glutamate-5-semialdehyde dehydrogenase: Slin_0425.
3. L-Glutamate 5-semialdehyde <=> (S)-1-Pyrroline-5-carboxylate. L-Glutamate 5-semialdehyde <=> (S)-1-Pyrroline-5-carboxylate + H2O (R03314). Non-enzymatic.
4. (S)-1-Pyrroline-5-carboxylate <=> L-Proline. Reaction R01251 (Slin_5956), as in step 3 of reaction sequence 1.

[Reaction sequence 3 (genes listed for only part of it)]
1. Putrescine => N-Acetylputrescine. Reaction R01156. No gene is listed for this step.
2. N-Acetylputrescine => N4-Acetylaminobutanal. N-Acetylputrescine + H2O + Oxygen <=> N4-Acetylaminobutanal + Ammonia + Hydrogen peroxide (R04025, EC 1.4.3.4). Catalysed by monoamine oxidase: Slin_2753, Slin_3776, Slin_6128.
3. N4-Acetylaminobutanal => 4-Acetamidobutanoate. N4-Acetylaminobutanal + NAD+ + H2O <=> 4-Acetamidobutanoate + NADH + H+ (R05050, EC 1.2.1.3). Catalysed by aldehyde dehydrogenase (NAD+): Slin_1742.
4. 4-Acetamidobutanoate => 4-Aminobutanoate. Reaction R01987. No gene is listed for this step.

[Further reactions]
- L-Arginine => Agmatine. L-Arginine <=> Agmatine + CO2 (R00566, EC 4.1.1.19). Catalysed by arginine decarboxylase: Slin_5527.
- L-Glutamate 5-semialdehyde => L-Glutamate. L-Glutamate 5-semialdehyde + NADP+ + H2O <=> L-Glutamate + NADPH + H+ (R13148, EC 1.2.1.88). Catalysed by 1-pyrroline-5-carboxylate dehydrogenase: Slin_5523.
- 4-Guanidinobutanamide => 4-Guanidinobutanoate. 4-Guanidinobutanamide + H2O <=> 4-Guanidinobutanoate + Ammonia (R03180, EC 3.5.1.4). Catalysed by amidase: Slin_3345, Slin_3846, Slin_3918, Slin_4470.
- Agmatine => N-Carbamoylputrescine. Agmatine + H2O <=> N-Carbamoylputrescine + Ammonia (R01416, EC 3.5.3.12). Catalysed by agmatine deiminase: Slin_0810.
- N-Carbamoylputrescine => Putrescine. N-Carbamoylputrescine + H2O <=> Putrescine + CO2 + Ammonia (R01152, EC 3.5.1.53). Catalysed by N-carbamoylputrescine amidase: Slin_2560.
- 4-Aminobutyraldehyde => 4-Aminobutanoate. 4-Aminobutyraldehyde + NADP+ + H2O <=> 4-Aminobutanoate + NADPH + H+ (R01986, EC 1.2.1.3). Catalysed by aldehyde dehydrogenase (NAD+): Slin_1742.
- 4-Aminobutyraldehyde => 4-Aminobutanoate. 4-Aminobutyraldehyde + NAD+ + H2O <=> 4-Aminobutanoate + NADH + H+ (R02549, EC 1.2.1.3). Catalysed by aldehyde dehydrogenase (NAD+): Slin_1742.
- Agmatine => N1-[(S)-3-amino-3-carboxypropyl]agmatine. N1-[(S)-3-amino-3-carboxypropyl]agmatine + NADP+ + H2O <=> Agmatine + L-Aspartate 4-semialdehyde + NADPH + H+ (R13291, EC 1.5.1.55). Catalysed by carboxyaminopropylagmatine dehydrogenase: Slin_3519.
- N1-[(S)-3-amino-3-carboxypropyl]agmatine => N1-(3-Aminopropyl)agmatine. N1-[(S)-3-amino-3-carboxypropyl]agmatine <=> N1-(3-Aminopropyl)agmatine + CO2 (R13284, EC 4.1.1.127). Catalysed by carboxyaminopropylagmatine decarboxylase: Slin_3524.
- Creatinine <=> Creatine. Creatinine + H2O <=> Creatine (R01884, EC 3.5.2.10). Catalysed by creatinine amidohydrolase: Slin_0614.
- Creatinine => N-Methylhydantoin. Creatinine + H2O <=> N-Methylhydantoin + Ammonia (R02922, EC 3.5.4.21). Catalysed by cytosine/creatinine deaminase: Slin_5742.
- L-Glutamate 5-semialdehyde => L-Glutamate. L-Glutamate 5-semialdehyde + NAD+ + H2O <=> L-Glutamate + NADH + H+ (R00245, EC 1.2.1.88). Catalysed by 1-pyrroline-5-carboxylate dehydrogenase: Slin_5523.
- (S)-1-Pyrroline-5-carboxylate => L-Glutamate. (S)-1-Pyrroline-5-carboxylate + NAD+ + 2 H2O <=> L-Glutamate + NADH + H+ (R00707, EC 1.2.1.88). Catalysed by 1-pyrroline-5-carboxylate dehydrogenase: Slin_5523.
- L-Proline => Hydroxyproline. L-Proline + 2-Oxoglutarate + Oxygen <=> Hydroxyproline + Succinate + CO2 (R01252, EC 1.14.11.2). Catalysed by prolyl 4-hydroxylase: Slin_0894.
- L-1-Pyrroline-3-hydroxy-5-carboxylate => Hydroxyproline. Hydroxyproline + NAD+ <=> L-1-Pyrroline-3-hydroxy-5-carboxylate + NADH + H+ (R03291, EC 1.5.1.2). Catalysed by pyrroline-5-carboxylate reductase: Slin_5956.
- L-1-Pyrroline-3-hydroxy-5-carboxylate => Hydroxyproline. Hydroxyproline + NADP+ <=> L-1-Pyrroline-3-hydroxy-5-carboxylate + NADPH + H+ (R03293, EC 1.5.1.2). Catalysed by pyrroline-5-carboxylate reductase: Slin_5956.
- L-4-Hydroxyglutamate semialdehyde => L-erythro-4-Hydroxyglutamate. L-erythro-4-Hydroxyglutamate + NADH + H+ <=> L-4-Hydroxyglutamate semialdehyde + NAD+ + H2O (R05051, EC 1.2.1.88). Catalysed by 1-pyrroline-5-carboxylate dehydrogenase: Slin_5523.
- L-erythro-4-Hydroxyglutamate => (4R)-4-Hydroxy-2-oxoglutarate. L-erythro-4-Hydroxyglutamate + 2-Oxoglutarate <=> (4R)-4-Hydroxy-2-oxoglutarate + L-Glutamate (R05052, EC 2.6.1.1). Catalysed by aspartate aminotransferase: Slin_4403.
- L-1-Pyrroline-3-hydroxy-5-carboxylate => L-erythro-4-Hydroxyglutamate. L-1-Pyrroline-3-hydroxy-5-carboxylate + NAD+ + 2 H2O <=> L-erythro-4-Hydroxyglutamate + NADH + H+ (R04444, EC 1.2.1.88). Catalysed by 1-pyrroline-5-carboxylate dehydrogenase: Slin_5523.
- L-1-Pyrroline-3-hydroxy-5-carboxylate => L-erythro-4-Hydroxyglutamate. L-1-Pyrroline-3-hydroxy-5-carboxylate + NADP+ + 2 H2O <=> L-erythro-4-Hydroxyglutamate + NADPH + H+ (R04445, EC 1.2.1.88). Catalysed by 1-pyrroline-5-carboxylate dehydrogenase: Slin_5523.
- Peptide => L-Proline. Peptide + H2O <=> L-Proline + Peptide (R00135, EC 3.4.11.5). Catalysed by proline iminopeptidase: Slin_3362, Slin_3901.

Name of this pathway: Arginine and proline metabolism - Spirosoma linguale
KEGG pathway sli00330
Class: Metabolism > Amino acid metabolism

[Modules complete in this genome]
- Proline biosynthesis, glutamate => proline (M00015)
- Proline degradation, proline => glutamate (M00970)
- Proline metabolism (M00972)
